Solute transport > channel-mediated transport > MCU calcium uniporter complex
Solanum tuberosum, MapMan bin assignment (Mercator4 v7, UniTato)

Identifier: 24.3.18
Parent bin: Solute transport > channel-mediated transport
Child terms with annotated genes: Solute transport > channel-mediated transport > MCU calcium uniporter complex > channel component *(MCU) (6); Solute transport > channel-mediated transport > MCU calcium uniporter complex > regulatory component *(MICU) (2); Solute transport > channel-mediated transport > MCU calcium uniporter complex > regulatory component *(MCUR) (6)

Solute transport > channel-mediated transport > MCU calcium uniporter complex > channel component *(MCU) (6):
Soltu.DM.02G008920, Soltu.DM.02G029970, Soltu.DM.03G006300, Soltu.DM.03G006310, Soltu.DM.04G034860, Soltu.DM.06G033030

Solute transport > channel-mediated transport > MCU calcium uniporter complex > regulatory component *(MICU) (2):
- Soltu.DM.06G007350
- Soltu.DM.02G002140

Solute transport > channel-mediated transport > MCU calcium uniporter complex > regulatory component *(MCUR) (6):
Soltu.DM.02G024370, Soltu.DM.01G050160, Soltu.DM.10G016560, Soltu.DM.10G016490, Soltu.DM.10G016550, Sotub10g017830
